# Lipoic acid metabolism - Flavobacterium panici
KEGG pathway fpb00785
Organism: Flavobacterium panici (Prokaryotes > Bacteria > Bacteroidota > Flavobacterium)
Derived from the reference map by orthology, which does not show that the pathway is active here.
Class: Metabolism > Metabolism of cofactors and vitamins

Pyruvate oxidation, pyruvate => acetyl-CoA (module M00307, complete in this genome):
(1) Pyruvate + Thiamin diphosphate => 2-(alpha-Hydroxyethyl)thiamine diphosphate. Pyruvate + Thiamin diphosphate <=> 2-(alpha-Hydroxyethyl)thiamine diphosphate + CO2 (R00014, EC 1.2.4.1). Catalysed by pyruvate dehydrogenase E1 component subunit alpha: pdhA (NLJ00_08195); pyruvate dehydrogenase E1 component subunit beta: NLJ00_07805.
(2) 2-(alpha-Hydroxyethyl)thiamine diphosphate + Enzyme N6-(lipoyl)lysine <=> [Dihydrolipoyllysine-residue acetyltransferase] S-acetyldihydrolipoyllysine + Thiamin diphosphate (R03270, EC 1.2.4.1). Catalysed by pyruvate dehydrogenase E1 component subunit alpha: pdhA; pyruvate dehydrogenase E1 component subunit beta: NLJ00_07805.
(3) [Dihydrolipoyllysine-residue acetyltransferase] S-acetyldihydrolipoyllysine => Acetyl-CoA + Enzyme N6-(dihydrolipoyl)lysine. Acetyl-CoA + Enzyme N6-(dihydrolipoyl)lysine <=> CoA + [Dihydrolipoyllysine-residue acetyltransferase] S-acetyldihydrolipoyllysine (R02569, EC 2.3.1.12). Catalysed by pyruvate dehydrogenase E2 component (dihydrolipoyllysine-residue acetyltransferase): NLJ00_08190.
  Alternative to steps 1-3: Pyruvate => Acetyl-CoA. Pyruvate + CoA + NAD+ <=> Acetyl-CoA + CO2 + NADH + H+ (R00209, EC 1.2.1.104). Catalysed by pyruvate dehydrogenase E1 component subunit alpha: pdhA; pyruvate dehydrogenase E1 component subunit beta: NLJ00_07805; dihydrolipoyl dehydrogenase: lpdA (NLJ00_16015), lpdA (NLJ00_22895), lpdA (NLJ00_11550); pyruvate dehydrogenase E2 component (dihydrolipoyllysine-residue acetyltransferase): NLJ00_08190.
(4) Enzyme N6-(dihydrolipoyl)lysine <=> Enzyme N6-(lipoyl)lysine. Enzyme N6-(dihydrolipoyl)lysine + NAD+ <=> Enzyme N6-(lipoyl)lysine + NADH + H+ (R07618, EC 1.8.1.4). Catalysed by dihydrolipoyl dehydrogenase: lpdA.

Lipoic acid biosynthesis, plants and bacteria, octanoyl-ACP => dihydrolipoyl-E2/H (module M00881, complete in this genome):
(1) Octanoyl-[acp] => [Lipoyl-carrier protein E2]-N6-octanoyl-L-lysine. Octanoyl-[acp] + Lipoyl-carrier protein E2 <=> [Lipoyl-carrier protein E2]-N6-octanoyl-L-lysine + Acyl-carrier protein (R12427, EC 2.3.1.181). Catalysed by lipoyl(octanoyl) transferase: lipB (NLJ00_10440).
(2) [Lipoyl-carrier protein E2]-N6-octanoyl-L-lysine => Enzyme N6-(dihydrolipoyl)lysine. [Lipoyl-carrier protein E2]-N6-octanoyl-L-lysine + [Fe-S] cluster scaffold protein carrying a [4Fe-4S]2+ cluster + 2 S-Adenosyl-L-methionine + 2 Reduced [2Fe-2S] ferredoxin + 8 H+ <=> Enzyme N6-(dihydrolipoyl)lysine + [Fe-S] cluster scaffold protein + 2 Hydrogen sulfide + 4 Fe2+ + 2 L-Methionine + 2 5'-Deoxyadenosine + 2 Oxidized [2Fe-2S] ferredoxin (R12423, EC 2.8.1.8). Catalysed by lipoyl synthase: lipA (NLJ00_01445).
(3) From the substrate of step 1: Octanoyl-[acp] => [Glycine cleavage system H]-N6-octanoyl-L-lysine. Octanoyl-[acp] + Glycine cleavage system H <=> [Glycine cleavage system H]-N6-octanoyl-L-lysine + Acyl-carrier protein (R12428, EC 2.3.1.181). Catalysed by lipoyl(octanoyl) transferase: lipB.
(4) [Glycine cleavage system H]-N6-octanoyl-L-lysine => Dihydrolipoylprotein. [Glycine cleavage system H]-N6-octanoyl-L-lysine + [Fe-S] cluster scaffold protein carrying a [4Fe-4S]2+ cluster + 2 S-Adenosyl-L-methionine + 2 Reduced [2Fe-2S] ferredoxin + 8 H+ <=> Dihydrolipoylprotein + [Fe-S] cluster scaffold protein + 2 Hydrogen sulfide + 4 Fe2+ + 2 L-Methionine + 2 5'-Deoxyadenosine + 2 Oxidized [2Fe-2S] ferredoxin (R12424, EC 2.8.1.8). Catalysed by lipoyl synthase: lipA.

Glycine cleavage system (module M00621, complete in this genome):
(1) Glycine + Lipoylprotein <=> [Protein]-S8-aminomethyldihydrolipoyllysine + CO2 (R03425, EC 1.4.4.2). Catalysed by glycine cleavage system P protein (glycine dehydrogenase): gcvP (NLJ00_02465).
(2) [Protein]-S8-aminomethyldihydrolipoyllysine + Tetrahydrofolate <=> Dihydrolipoylprotein + 5,10-Methylenetetrahydrofolate + Ammonia (R04125, EC 2.1.2.10). Catalysed by glycine cleavage system T protein (aminomethyltransferase): gcvT (NLJ00_13695).
(3) Dihydrolipoylprotein <=> Lipoylprotein. Dihydrolipoylprotein + NAD+ <=> Lipoylprotein + NADH + H+ (R03815, EC 1.8.1.4). Catalysed by dihydrolipoyl dehydrogenase: lpdA.
(4) From the substrate of step 2: Glycine + Tetrahydrofolate => Ammonia + 5,10-Methylenetetrahydrofolate. Glycine + Tetrahydrofolate + NAD+ <=> 5,10-Methylenetetrahydrofolate + Ammonia + CO2 + NADH + H+ (R01221, EC 1.4.1.27). Catalysed by glycine cleavage system P protein (glycine dehydrogenase): gcvP; dihydrolipoyl dehydrogenase: lpdA; glycine cleavage system T protein (aminomethyltransferase): gcvT; glycine cleavage system H protein: gcvH (NLJ00_08745).

Further reactions:
  2-Oxoglutarate + Thiamin diphosphate => 3-Carboxy-1-hydroxypropyl-ThPP. 2-Oxoglutarate + Thiamin diphosphate <=> 3-Carboxy-1-hydroxypropyl-ThPP + CO2 (R00621, EC 1.2.4.2). Catalysed by 2-oxoglutarate dehydrogenase E1 component: NLJ00_06660.
  3-Carboxy-1-hydroxypropyl-ThPP + Enzyme N6-(lipoyl)lysine <=> [Dihydrolipoyllysine-residue succinyltransferase] S-succinyldihydrolipoyllysine + Thiamin diphosphate (R03316, EC 1.2.4.2). Catalysed by 2-oxoglutarate dehydrogenase E1 component: NLJ00_06660.
  Links Thiamin diphosphate + 3-Methyl-2-oxobutanoic acid and 2-Methyl-1-hydroxypropyl-ThPP. 3-Methyl-2-oxobutanoic acid + Thiamin diphosphate <=> 2-Methyl-1-hydroxypropyl-ThPP + CO2 (R07599, EC 1.2.4.4). Catalysed by 2-oxoisovalerate dehydrogenase E1 component: NLJ00_18565.
  Links 2-Methyl-1-hydroxypropyl-ThPP + Enzyme N6-(lipoyl)lysine and Thiamin diphosphate + [Dihydrolipoyllysine-residue (2-methylpropanoyl)transferase] S-(2-methylpropanoyl)dihydrolipoyllysine. 2-Methyl-1-hydroxypropyl-ThPP + Enzyme N6-(lipoyl)lysine <=> [Dihydrolipoyllysine-residue (2-methylpropanoyl)transferase] S-(2-methylpropanoyl)dihydrolipoyllysine + Thiamin diphosphate (R07600, EC 1.2.4.4). Catalysed by 2-oxoisovalerate dehydrogenase E1 component: NLJ00_18565.
  Links Thiamin diphosphate + 4-Methyl-2-oxopentanoate and 3-Methyl-1-hydroxybutyl-ThPP. 4-Methyl-2-oxopentanoate + Thiamin diphosphate <=> 3-Methyl-1-hydroxybutyl-ThPP + CO2 (R07601, EC 1.2.4.4). Catalysed by 2-oxoisovalerate dehydrogenase E1 component: NLJ00_18565.
  Links 3-Methyl-1-hydroxybutyl-ThPP + Enzyme N6-(lipoyl)lysine and Thiamin diphosphate + [Dihydrolipoyllysine-residue (2-methylpropanoyl)transferase] S-(3-methylbutanoyl)dihydrolipoyllysine. 3-Methyl-1-hydroxybutyl-ThPP + Enzyme N6-(lipoyl)lysine <=> [Dihydrolipoyllysine-residue (2-methylpropanoyl)transferase] S-(3-methylbutanoyl)dihydrolipoyllysine + Thiamin diphosphate (R07602, EC 1.2.4.4). Catalysed by 2-oxoisovalerate dehydrogenase E1 component: NLJ00_18565.
  Links Thiamin diphosphate + (S)-3-Methyl-2-oxopentanoic acid and 2-Methyl-1-hydroxybutyl-ThPP. (S)-3-Methyl-2-oxopentanoic acid + Thiamin diphosphate <=> 2-Methyl-1-hydroxybutyl-ThPP + CO2 (R07603, EC 1.2.4.4). Catalysed by 2-oxoisovalerate dehydrogenase E1 component: NLJ00_18565.
  Links 2-Methyl-1-hydroxybutyl-ThPP + Enzyme N6-(lipoyl)lysine and Thiamin diphosphate + [Dihydrolipoyllysine-residue (2-methylpropanoyl)transferase] S-(2-methylbutanoyl)dihydrolipoyllysine. 2-Methyl-1-hydroxybutyl-ThPP + Enzyme N6-(lipoyl)lysine <=> [Dihydrolipoyllysine-residue (2-methylpropanoyl)transferase] S-(2-methylbutanoyl)dihydrolipoyllysine + Thiamin diphosphate (R07604, EC 1.2.4.4). Catalysed by 2-oxoisovalerate dehydrogenase E1 component: NLJ00_18565.
  [Dihydrolipoyllysine-residue succinyltransferase] S-glutaryldihydrolipoyllysine => Enzyme N6-(dihydrolipoyl)lysine + Glutaryl-CoA. Glutaryl-CoA + Enzyme N6-(dihydrolipoyl)lysine <=> CoA + [Dihydrolipoyllysine-residue succinyltransferase] S-glutaryldihydrolipoyllysine (R02571, EC 2.3.1.61). Catalysed by 2-oxoglutarate dehydrogenase E2 component (dihydrolipoamide succinyltransferase): NLJ00_24605, odhB (NLJ00_06655).
  [Dihydrolipoyllysine-residue succinyltransferase] S-succinyldihydrolipoyllysine => Succinyl-CoA + Enzyme N6-(dihydrolipoyl)lysine. Succinyl-CoA + Enzyme N6-(dihydrolipoyl)lysine <=> CoA + [Dihydrolipoyllysine-residue succinyltransferase] S-succinyldihydrolipoyllysine (R02570, EC 2.3.1.61). Catalysed by 2-oxoglutarate dehydrogenase E2 component (dihydrolipoamide succinyltransferase): NLJ00_24605, odhB.

Modules complete in this genome:
  Glycine cleavage system (M00621)
  Pyruvate oxidation, pyruvate => acetyl-CoA (M00307)
  Lipoic acid biosynthesis, plants and bacteria, octanoyl-ACP => dihydrolipoyl-E2/H (M00881)
